A KEGG organism pathway
Organism: Rhizobium indicum (Prokaryotes > Bacteria > Alphaproteobacteria > Rhizobium)
Genes are placed on KEGG's reference pathway by orthology. The organism may not use every step.

Interactions and regulation (reference wiring, genes placed by orthology):
- Key: -> activation, -| inhibition, => induced expression, =| repressed expression, --- binding, -+- dissociation, ..> indirect effect, -/- lost interaction, ... state change.
- Sulfate/Thiosulfate is linked to the complex of FFM53_029770 [cysA] + cysW + cysT (relation type not given)
- Orthophosphate is linked to the complex of pstB/FFM53_010480 [pstB] + pstA + pstC + pstS/FFM53_010495 [pstS] (relation type not given)
- Nitrate/Nitrite/Cyanate is linked to the complex of FFM53_035625 [nrtC] + ntrB + FFM53_035615 [nrtA] (relation type not given)
- Orthophosphoric monoester is linked to the complex of phnC + phnE + phnD (relation type not given)
- Taurine is linked to the complex of FFM53_035040 [tauB] + FFM53_035035 [tauC] (relation type not given)
- Alkanesulfonate is linked to the complex of FFM53_024185 [ssuB]/FFM53_026960 [ssuB]/FFM53_035895 [ssuB] + ssuC/FFM53_026965 [ssuC]/FFM53_035890 [ssuC] + FFM53_003245 [ssuA] group (FFM53_003245 [ssuA], FFM53_012760 [ssuA], FFM53_024170 [ssuA], FFM53_026955 [ssuA], FFM53_035885 [ssuA]) (relation type not given)
- L-Glutamate/L-Aspartate is linked to FFM53_014590 [gltL] (relation type not given)
- Octopine/Nopaline is linked to the complex of FFM53_031465 [occP] + FFM53_031455 [occQ] + FFM53_031460 [occM] + FFM53_031450 [occT] (relation type not given)
- Spermidine/Putrescine is linked to the complex of FFM53_028455 [potA] + FFM53_028465 [potB] + FFM53_028460 [potC] + FFM53_028470 [potD] (relation type not given)
- Fe3+ is linked to the complex of FFM53_014085 [afuC]/FFM53_021945 [afuC] + FFM53_014080 [afuB]/FFM53_021940 [afuB] + FFM53_014075 [afuA]/FFM53_016660 [afuA]/FFM53_021935 [afuA] (relation type not given)
- Molybdate is linked to the complex of modC + modB + modA (relation type not given)
- L-Cystine is linked to the complex of FFM53_013810 [tcyC] + FFM53_013815 [tcyB] + FFM53_013820 [tcyA] (relation type not given)
- L-Amino acid is linked to the complex of FFM53_002520 [aapP] + FFM53_002515 [aapM] + FFM53_002510 [aapQ] + FFM53_002505 [aapJ] (relation type not given)
- Mannopine is linked to the complex of FFM53_027790 [attB] + FFM53_027780 [attA1] + FFM53_027795 [attC] + FFM53_027785 [attA2] (relation type not given)
- Putrescine is linked to the complex of FFM53_009260 [potI] + FFM53_009270 [potG] + FFM53_009275 [potF] + FFM53_009265 [potH] (relation type not given)
- Maltose/Maltodextrin is linked to ugpC group (ugpC, FFM53_016095 [malK], FFM53_017795 [malK], FFM53_020625 [malK], FFM53_001500 [msmX], FFM53_003630 [msmX], FFM53_015925 [msmX], FFM53_017730 [msmX], FFM53_023520 [msmX], FFM53_023525 [msmX], FFM53_024045 [msmX], FFM53_025370 [msmX], FFM53_027415 [msmX], FFM53_027420 [msmX], FFM53_030875 [msmX], FFM53_034810 [msmX], FFM53_035215 [msmX]) (relation type not given)
- Betaine/Choline/L-Proline is linked to the complex of choV/FFM53_027615 [proV]/FFM53_034315 [proV] + choW group (choW, FFM53_027610 [proW], FFM53_034320 [proW], FFM53_034325 [proW]) + FFM53_019400 [proX] group (FFM53_019400 [proX], FFM53_023785 [proX], FFM53_027605 [proX], FFM53_034310 [proX]) (relation type not given)
- Betaine/Choline/L-Proline is linked to the complex of FFM53_010665 [opuA]/FFM53_026420 [opuA] + FFM53_010660 [opuBD] group (FFM53_010660 [opuBD], FFM53_010670 [opuBD], FFM53_026425 [opuBD], FFM53_026430 [opuBD]) + FFM53_010655 [opuC]/FFM53_026445 [opuC] (relation type not given)
- Galactose oligosaccharide/Cyclomaltodextrin/Maltodextrin is linked to ugpC group (relation type not given)
- L-Valine/L-Leucine/L-Isoleucine is linked to the complex of FFM53_017445 [livF] group (FFM53_017445 [livF], FFM53_018280 [livF], FFM53_024535 [livF], FFM53_027155 [livF], FFM53_027705 [livF], FFM53_029875 [livF], FFM53_032690 [livF], FFM53_034595 [livF]) + FFM53_017450 [livG] group (FFM53_017450 [livG], FFM53_018275 [livG], FFM53_024540 [livG], FFM53_027150 [livG], FFM53_027700 [livG], FFM53_029870 [livG], FFM53_032685 [livG]) + livM group (livM, FFM53_017455 [livM], FFM53_024545 [livM], FFM53_029885 [livM], FFM53_032680 [livM]) + FFM53_005085 [livH] group (FFM53_005085 [livH], FFM53_017460 [livH], FFM53_018265 [livH], FFM53_024550 [livH], FFM53_027140 [livH], FFM53_027710 [livH], FFM53_029880 [livH], FFM53_032675 [livH], FFM53_034605 [livH]) + FFM53_000580 [livK] group (FFM53_000580 [livK], FFM53_017465 [livK], FFM53_018290 [livK], FFM53_019360 [livK], FFM53_024555 [livK], FFM53_027135 [livK], FFM53_027695 [livK], FFM53_028375 [livK], FFM53_029865 [livK], FFM53_032670 [livK], FFM53_034575 [livK]) (relation type not given)
- Melibiose/Raffinose/Isomaltotriose is linked to the complex of FFM53_001500 [msmX] group (ugpC, FFM53_001500 [msmX], FFM53_003630 [msmX], FFM53_015925 [msmX], FFM53_017730 [msmX], FFM53_023520 [msmX], FFM53_023525 [msmX], FFM53_024045 [msmX], FFM53_025370 [msmX], FFM53_027415 [msmX], FFM53_027420 [msmX], FFM53_030875 [msmX], FFM53_034810 [msmX], FFM53_035215 [msmX]) + FFM53_001935 [msmG] group (FFM53_001935 [msmG], FFM53_004685 [msmG], FFM53_020615 [msmG], FFM53_024685 [msmG], FFM53_033970 [msmG], FFM53_035220 [msmG], FFM53_035515 [msmG]) + FFM53_001940 [msmF] group (FFM53_001940 [msmF], FFM53_004690 [msmF], FFM53_020610 [msmF], FFM53_024680 [msmF], FFM53_033965 [msmF], FFM53_035225 [msmF], FFM53_035510 [msmF]) + FFM53_001945 [msmE] group (FFM53_001945 [msmE], FFM53_004695 [msmE], FFM53_020605 [msmE], FFM53_024675 [msmE], FFM53_033960 [msmE], FFM53_035230 [msmE], FFM53_035505 [msmE]) (relation type not given)
- Lactose/L-Arabinose is linked to the complex of ugpC + FFM53_033765 [lacG] + FFM53_033760 [lacF] + FFM53_033755 [lacE] (relation type not given)
- Mannitol/D-Sorbitol is linked to the complex of ugpC group + FFM53_016090 [smoG] + FFM53_016085 [smoF] + FFM53_016080 [smoE] (relation type not given)
- D-Methionine is linked to the complex of FFM53_033670 [metN] + FFM53_033675 [metI] + FFM53_033665 [metQ] (relation type not given)
- Urea is linked to the complex of urtE + urtD + urtC + urtB + urtA/FFM53_028385 [urtA] (relation type not given)
- Sucrose/Maltose/alpha,alpha-Trehalose is linked to the complex of FFM53_009425 [aglE] + FFM53_001500 [msmX] group + FFM53_009415 [aglG] + FFM53_009420 [aglF] (relation type not given)
- Digalacturonate is linked to the complex of FFM53_001820 [aguG]/FFM53_026820 [aguG] + FFM53_001825 [aguF]/FFM53_026825 [aguF] + FFM53_001830 [aguE]/FFM53_026850 [aguE] (relation type not given)
- Oligopeptide is linked to the complex of FFM53_019315 [oppF] + FFM53_019320 [oppD] + FFM53_019325 [oppC] + FFM53_019330 [oppB] + FFM53_019335 [oppA] (relation type not given)
- Dipeptide/Heme/5-Aminolevulinate is linked to the complex of FFM53_009170 [dppF] + FFM53_009175 [dppD] + FFM53_009180 [dppC] + FFM53_009185 [dppB] + FFM53_009190 [dppA] (relation type not given)
- alpha,alpha-Trehalose/Maltose is linked to FFM53_016095 [malK] group (ugpC, FFM53_016095 [malK], FFM53_017795 [malK], FFM53_020625 [malK]) (relation type not given)
- Cellobiose is linked to FFM53_001500 [msmX] group (relation type not given)
- alpha-1,5-L-Arabinobiose/alpha-1,5-L-Arabinotriose/alpha-1,5-L-Arabinotetraose is linked to FFM53_001500 [msmX] group (relation type not given)
- Chitobiose is linked to FFM53_001500 [msmX] group (relation type not given)
- Phospholipid is linked to the complex of FFM53_000225 [mlaF] + FFM53_000220 [mlaE] + FFM53_000230 [mlaD] (relation type not given)
- D-Glucose/D-Mannose is linked to the complex of FFM53_001500 [msmX] group + FFM53_003635 [gtsC] group (FFM53_003635 [gtsC], FFM53_015920 [gtsC], FFM53_024040 [gtsC], FFM53_030870 [gtsC], FFM53_034805 [gtsC]) + FFM53_003640 [gtsB] group (FFM53_003640 [gtsB], FFM53_015915 [gtsB], FFM53_024035 [gtsB], FFM53_030865 [gtsB], FFM53_034800 [gtsB]) + FFM53_003645 [gtsA] group (FFM53_003645 [gtsA], FFM53_015910 [gtsA], FFM53_024030 [gtsA], FFM53_030880 [gtsA], FFM53_034795 [gtsA]) (relation type not given)
- Adenosine/Inosine/Uridine is linked to the complex of FFM53_001745 [bmpA] group (FFM53_001745 [bmpA], FFM53_012295 [bmpA], FFM53_034125 [bmpA], FFM53_035580 [bmpA], FFM53_035635 [bmpA]) + FFM53_001750 [nupC] group (FFM53_001750 [nupC], FFM53_012280 [nupC], FFM53_034105 [nupC], FFM53_035595 [nupC], FFM53_035645 [nupC]) + FFM53_001760 [nupA] group (FFM53_001760 [nupA], FFM53_012290 [nupA], FFM53_034115 [nupA], FFM53_035585 [nupA], FFM53_035665 [nupA]) + FFM53_001755 [nupB] group (FFM53_001755 [nupB], FFM53_012285 [nupB], FFM53_034110 [nupB], FFM53_035590 [nupB], FFM53_035640 [nupB]) (relation type not given)
- L-Arabinose is linked to the complex of araG + araH + FFM53_016015 [araF] (relation type not given)
- D-Xylose is linked to the complex of FFM53_018955 [xylG]/FFM53_034900 [xylG] + FFM53_018960 [xylH]/FFM53_034895 [xylH] + xylF/FFM53_034905 [xylF] (relation type not given)
- AI-2/D-Ribose/D-Xylose is linked to the complex of FFM53_001370 [rbsA] group (FFM53_001370 [rbsA], FFM53_008625 [rbsA], FFM53_010035 [rbsA], FFM53_010630 [rbsA], FFM53_016305 [rbsA], FFM53_024410 [rbsA], FFM53_025235 [rbsA], FFM53_026410 [rbsA], FFM53_033460 [rbsA], FFM53_034020 [rbsA], FFM53_035865 [rbsA], FFM53_036005 [rbsA]) + FFM53_001365 [rbsC] group (FFM53_001365 [rbsC], FFM53_008630 [rbsC], FFM53_010030 [rbsC], FFM53_010635 [rbsC], FFM53_016310 [rbsC], FFM53_017800 [rbsC], FFM53_024420 [rbsC], FFM53_025225 [rbsC], FFM53_025230 [rbsC], FFM53_026405 [rbsC], FFM53_033465 [rbsC], FFM53_033470 [rbsC], FFM53_034025 [rbsC], FFM53_035870 [rbsC], FFM53_036010 [rbsC], FFM53_036015 [rbsC]) + FFM53_001375 [rbsB] group (FFM53_001375 [rbsB], FFM53_008620 [rbsB], FFM53_010040 [rbsB], FFM53_010625 [rbsB], FFM53_016315 [rbsB], FFM53_017815 [rbsB], FFM53_024415 [rbsB], FFM53_025240 [rbsB], FFM53_026415 [rbsB], FFM53_033455 [rbsB], FFM53_034015 [rbsB], FFM53_035875 [rbsB], FFM53_036000 [rbsB]) (relation type not given)
- D-Galactofuranose is linked to the complex of FFM53_001740 [ytfQ] + FFM53_001735 [ytfR] + yjfF/FFM53_001730 [ytfT] (relation type not given)
- D-Fructose is linked to the complex of FFM53_010760 [frcA] + FFM53_010765 [frcC] + FFM53_010770 [frcB] (relation type not given)
- D-Rhamnose is linked to the complex of FFM53_029925 [rhaT] + FFM53_029915 [rhaQ] + FFM53_029920 [rhaP] + rhaS (relation type not given)
- Erythritol is linked to the complex of FFM53_024645 [eryE]/FFM53_025740 [eryE] + FFM53_024650 [eryF]/FFM53_025745 [eryF] + FFM53_024635 [eryG]/FFM53_025750 [eryG] (relation type not given)
- Xylitol is linked to the complex of FFM53_004195 [xltA] + FFM53_004190 [xltB] + FFM53_004185 [xltC] (relation type not given)
- sn-Glycerol 3-phosphate is linked to the complex of ugpC/FFM53_017985 [ugpC]/FFM53_026150 [ugpC] + ugpE/FFM53_017980 [ugpE]/FFM53_022260 [ugpE] + ugpA/FFM53_017975 [ugpA]/FFM53_022255 [ugpA] + ugpB/FFM53_017970 [ugpB]/FFM53_022250 [ugpB] (relation type not given)
- myo-Inositol is linked to the complex of FFM53_013730 [inositol transport system ATP-binding protein] + FFM53_013735 [inositol transport system permease protein] + FFM53_013725 [inositol transport system substrate-binding protein]/FFM53_032410 [inositol transport system substrate-binding protein] (relation type not given)
- Inositol 1-phosphate is linked to the complex of FFM53_033845 [inoK] + FFM53_033840 [inoG] + FFM53_033835 [inoF] + FFM53_033830 [inoE] (relation type not given)
- Glycerol is linked to the complex of FFM53_033505 [glpS] + FFM53_033490 [glpQ] + FFM53_033495 [glpP] + FFM53_033480 [glpV] + FFM53_033500 [glpT] (relation type not given)

Genes:
- FFM53_029785: sulfate ABC transporter substrate-binding protein [K23163]
- cysT (FFM53_029780): sulfate ABC transporter permease subunit CysT [K02046]
- cysW (FFM53_029775): sulfate ABC transporter permease subunit CysW [K02047]
- FFM53_029770: sulfate/molybdate ABC transporter ATP-binding protein [K02045; EC 7.3.2.3]
- FFM53_035615: ABC transporter substrate-binding protein [K15576]
- ntrB (FFM53_035620): nitrate ABC transporter permease [K15577]
- FFM53_035625: ABC transporter ATP-binding protein [K15578; EC 7.3.2.4]
- FFM53_035035: ABC transporter permease subunit [K15552]
- FFM53_035040: ABC transporter ATP-binding protein [K10831; EC 7.6.2.7]
- FFM53_003245: ABC transporter substrate-binding protein [K15553]
- FFM53_012760: sulfonate ABC transporter substrate-binding protein [K15553]
- FFM53_024170: aliphatic sulfonate ABC transporter substrate-binding protein [K15553]
- FFM53_026955: ABC transporter substrate-binding protein [K15553]
- FFM53_035885: ABC transporter substrate-binding protein [K15553]
- ssuC (FFM53_024180): aliphatic sulfonate ABC transporter permease SsuC [K15554]
- FFM53_026965: ABC transporter permease [K15554]
- FFM53_035890: ABC transporter permease [K15554]
- FFM53_024185: ATP-binding cassette domain-containing protein [K15555; EC 7.6.2.14]
- FFM53_026960: ABC transporter ATP-binding protein [K15555; EC 7.6.2.14]
- FFM53_035895: ABC transporter ATP-binding protein [K15555; EC 7.6.2.14]
- modA (FFM53_006340): molybdate ABC transporter substrate-binding protein [K02020]
- modA (FFM53_013605): molybdate ABC transporter substrate-binding protein [K02020]
- modA (FFM53_022765): molybdate ABC transporter substrate-binding protein [K02020]
- modB (FFM53_013600): molybdate ABC transporter permease subunit [K02018]
- modC (FFM53_013595): molybdenum ABC transporter ATP-binding protein [K02017; EC 7.3.2.5]
- FFM53_014075: iron ABC transporter substrate-binding protein [K02012]
- FFM53_016660: ABC transporter substrate-binding protein [K02012]
- FFM53_021935: ABC transporter substrate-binding protein [K02012]
- FFM53_014080: iron ABC transporter permease [K02011]
- FFM53_021940: iron ABC transporter permease [K02011]
- FFM53_014085: ABC transporter ATP-binding protein [K02010; EC 7.2.2.7]
- FFM53_021945: ABC transporter ATP-binding protein [K02010; EC 7.2.2.7]
- FFM53_028470: extracellular solute-binding protein [K11069]
- FFM53_028460: ABC transporter permease [K11070]
- FFM53_028465: ABC transporter permease [K11071]
- FFM53_028455: ABC transporter ATP-binding protein [K11072; EC 7.6.2.11]
- FFM53_009275: polyamine ABC transporter substrate-binding protein [K11073]
- FFM53_009260: ABC transporter permease subunit [K11074]
- FFM53_009265: ABC transporter permease subunit [K11075]
- FFM53_009270: ABC transporter ATP-binding protein [K11076; EC 7.6.2.16]
- FFM53_027795: extracellular solute-binding protein [K11077]
- FFM53_027790: ABC transporter permease [K11078]
- FFM53_027785: ABC transporter permease [K11079]
- FFM53_027780: ABC transporter ATP-binding protein [K11080]
- FFM53_019400: choline ABC transporter substrate-binding protein [K02002]
- FFM53_023785: ABC transporter substrate-binding protein [K02002]
- FFM53_027605: ABC transporter substrate-binding protein [K02002]
- FFM53_034310: glycine betaine ABC transporter substrate-binding protein [K02002]
- choW (FFM53_019395): choline ABC transporter permease subunit [K02001]
- FFM53_027610: proline/glycine betaine ABC transporter permease [K02001]
- FFM53_034320: ABC transporter permease subunit [K02001]
- FFM53_034325: ABC transporter permease subunit [K02001]
- choV (FFM53_019390): choline ABC transporter ATP-binding protein [K02000; EC 7.6.2.9]
- FFM53_027615: glycine betaine/L-proline ABC transporter ATP-binding protein [K02000; EC 7.6.2.9]
- FFM53_034315: glycine betaine/L-proline ABC transporter ATP-binding protein [K02000; EC 7.6.2.9]
- FFM53_010655: ABC transporter substrate-binding protein [K05845]
- FFM53_026445: ABC transporter [K05845]
- FFM53_010660: ABC transporter permease [K05846]
- FFM53_010670: ABC transporter permease [K05846]
- FFM53_026425: ABC transporter permease [K05846]
- FFM53_026430: ABC transporter permease [K05846]
- FFM53_010665: ABC transporter ATP-binding protein [K05847; EC 7.6.2.9]
- FFM53_026420: ABC transporter ATP-binding protein [K05847; EC 7.6.2.9]
- ugpC (FFM53_001815): sn-glycerol-3-phosphate ABC transporter ATP-binding protein UgpC [K10111; EC 7.5.2.-]
- ugpC (FFM53_012855): sn-glycerol-3-phosphate ABC transporter ATP-binding protein UgpC [K10111; EC 7.5.2.-]
- ugpC (FFM53_015140): sn-glycerol-3-phosphate ABC transporter ATP-binding protein UgpC [K10111; EC 7.5.2.-]
- ugpC (FFM53_015960): sn-glycerol-3-phosphate ABC transporter ATP-binding protein UgpC [K10111; EC 7.5.2.-]
- FFM53_016095: ABC transporter ATP-binding protein [K10111; EC 7.5.2.-]
- FFM53_017795: ABC transporter ATP-binding protein [K10111; EC 7.5.2.-]
- FFM53_020625: ABC transporter ATP-binding protein [K10111; EC 7.5.2.-]
- ugpC (FFM53_022420): sn-glycerol-3-phosphate ABC transporter ATP-binding protein UgpC [K10111; EC 7.5.2.-]
- ugpC (FFM53_026830): sn-glycerol-3-phosphate ABC transporter ATP-binding protein UgpC [K10111; EC 7.5.2.-]
- ugpC (FFM53_030315): sn-glycerol-3-phosphate ABC transporter ATP-binding protein UgpC [K10111; EC 7.5.2.-]
- FFM53_001500: ABC transporter ATP-binding protein [K10112; EC 7.5.2.-]
- ugpC (FFM53_001930): sn-glycerol-3-phosphate ABC transporter ATP-binding protein UgpC [K10112; EC 7.5.2.-]
- FFM53_003630: ABC transporter ATP-binding protein [K10112; EC 7.5.2.-]
- ugpC (FFM53_009330): sn-glycerol-3-phosphate ABC transporter ATP-binding protein UgpC [K10112; EC 7.5.2.-]
- ugpC (FFM53_010010): sn-glycerol-3-phosphate ABC transporter ATP-binding protein UgpC [K10112; EC 7.5.2.-]
- FFM53_015925: ABC transporter ATP-binding protein [K10112; EC 7.5.2.-]
- FFM53_017730: ABC transporter ATP-binding protein [K10112; EC 7.5.2.-]
- ugpC (FFM53_017935): sn-glycerol-3-phosphate ABC transporter ATP-binding protein UgpC [K10112; EC 7.5.2.-]
- FFM53_023520: ABC transporter ATP-binding protein [K10112; EC 7.5.2.-]
- FFM53_023525: ABC transporter ATP-binding protein [K10112; EC 7.5.2.-]
- FFM53_024045: ABC transporter ATP-binding protein [K10112; EC 7.5.2.-]
- ugpC (FFM53_024265): sn-glycerol-3-phosphate ABC transporter ATP-binding protein UgpC [K10112; EC 7.5.2.-]
- ugpC (FFM53_024695): sn-glycerol-3-phosphate ABC transporter ATP-binding protein UgpC [K10112; EC 7.5.2.-]
- ugpC (FFM53_024820): sn-glycerol-3-phosphate ABC transporter ATP-binding protein UgpC [K10112; EC 7.5.2.-]
- ugpC (FFM53_024870): sn-glycerol-3-phosphate ABC transporter ATP-binding protein UgpC [K10112; EC 7.5.2.-]
- FFM53_025370: ABC transporter ATP-binding protein [K10112; EC 7.5.2.-]
- ugpC (FFM53_025435): sn-glycerol-3-phosphate ABC transporter ATP-binding protein UgpC [K10112; EC 7.5.2.-]
- ugpC (FFM53_025490): sn-glycerol-3-phosphate ABC transporter ATP-binding protein UgpC [K10112; EC 7.5.2.-]
- ugpC (FFM53_025625): sn-glycerol-3-phosphate ABC transporter ATP-binding protein UgpC [K10112; EC 7.5.2.-]
- ugpC (FFM53_026080): sn-glycerol-3-phosphate ABC transporter ATP-binding protein UgpC [K10112; EC 7.5.2.-]
- ugpC (FFM53_027005): sn-glycerol-3-phosphate ABC transporter ATP-binding protein UgpC [K10112; EC 7.5.2.-]
- FFM53_027415: ABC transporter ATP-binding protein [K10112; EC 7.5.2.-]
- FFM53_027420: ABC transporter ATP-binding protein [K10112; EC 7.5.2.-]
- ugpC (FFM53_029755): sn-glycerol-3-phosphate ABC transporter ATP-binding protein UgpC [K10112; EC 7.5.2.-]
- FFM53_030875: ABC transporter ATP-binding protein [K10112; EC 7.5.2.-]
- ugpC (FFM53_032245): sn-glycerol-3-phosphate ABC transporter ATP-binding protein UgpC [K10112; EC 7.5.2.-]
- ugpC (FFM53_033975): sn-glycerol-3-phosphate ABC transporter ATP-binding protein UgpC [K10112; EC 7.5.2.-]
- FFM53_034810: ATP-binding cassette domain-containing protein [K10112; EC 7.5.2.-]
- FFM53_035215: ATP-binding cassette domain-containing protein [K10112; EC 7.5.2.-]
- ugpC (FFM53_035270): sn-glycerol-3-phosphate ABC transporter ATP-binding protein UgpC [K10112; EC 7.5.2.-]
- FFM53_001945: extracellular solute-binding protein [K10117]
- FFM53_004695: extracellular solute-binding protein [K10117]
- FFM53_020605: carbohydrate ABC transporter substrate-binding protein [K10117]
- FFM53_024675: carbohydrate ABC transporter substrate-binding protein [K10117]
- FFM53_033960: extracellular solute-binding protein [K10117]
- FFM53_035230: extracellular solute-binding protein [K10117]
- FFM53_035505: extracellular solute-binding protein [K10117]
- FFM53_001940: sugar ABC transporter permease [K10118]
- FFM53_004690: sugar ABC transporter permease [K10118]
- FFM53_020610: sugar ABC transporter permease [K10118]
- FFM53_024680: sugar ABC transporter permease [K10118]
- FFM53_033965: sugar ABC transporter permease [K10118]
- FFM53_035225: sugar ABC transporter permease [K10118]
- FFM53_035510: sugar ABC transporter permease [K10118]
- FFM53_001935: carbohydrate ABC transporter permease [K10119]
- FFM53_004685: carbohydrate ABC transporter permease [K10119]
- FFM53_020615: carbohydrate ABC transporter permease [K10119]
- FFM53_024685: carbohydrate ABC transporter permease [K10119]
- FFM53_033970: carbohydrate ABC transporter permease [K10119]
- FFM53_035220: carbohydrate ABC transporter permease [K10119]
- FFM53_035515: carbohydrate ABC transporter permease [K10119]
- FFM53_033755: extracellular solute-binding protein [K10188]
- FFM53_033760: sugar ABC transporter permease [K10189]
- FFM53_033765: carbohydrate ABC transporter permease [K10190]
- ugpC (FFM53_033770): sn-glycerol-3-phosphate ABC transporter ATP-binding protein UgpC [K10191]
- FFM53_016080: sugar ABC transporter substrate-binding protein [K10227]
- FFM53_016085: sugar ABC transporter permease [K10228]
- FFM53_016090: carbohydrate ABC transporter permease [K10229]
- FFM53_009425: carbohydrate ABC transporter substrate-binding protein [K10232]
- FFM53_009420: sugar ABC transporter permease [K10233]
- FFM53_009415: carbohydrate ABC transporter permease [K10234]
- ugpC (FFM53_009405): sn-glycerol-3-phosphate ABC transporter ATP-binding protein UgpC [K10235]
- FFM53_001830: carbohydrate ABC transporter substrate-binding protein [K17241]
- FFM53_026850: carbohydrate ABC transporter substrate-binding protein [K17241]
- FFM53_001825: sugar ABC transporter permease [K17242]
- FFM53_026825: sugar ABC transporter permease [K17242]
- FFM53_001820: carbohydrate ABC transporter permease [K17243]
- FFM53_026820: carbohydrate ABC transporter permease [K17243]
- FFM53_034705: substrate-binding domain-containing protein [K23545]
- FFM53_034695: ABC transporter permease [K23546]
- FFM53_034700: sugar ABC transporter ATP-binding protein [K23547]
- FFM53_019000: sugar-binding protein [K10546]
- FFM53_019010: sugar ABC transporter permease [K10547]
- FFM53_019005: sugar ABC transporter ATP-binding protein [K10548; EC 7.5.2.-]
- FFM53_000230: MCE family protein [K02067]
- FFM53_000220: MlaE family lipid ABC transporter permease subunit [K02066]
- FFM53_000225: ABC transporter ATP-binding protein [K02065]
- FFM53_001745: BMP family ABC transporter substrate-binding protein [K07335]
- FFM53_012295: BMP family ABC transporter substrate-binding protein [K07335]
- FFM53_034125: BMP family protein [K07335]
- FFM53_035580: BMP family ABC transporter substrate-binding protein [K07335]
- FFM53_035635: BMP family ABC transporter substrate-binding protein [K07335]
- FFM53_001755: ABC transporter permease [K23535]
- FFM53_012285: ABC transporter permease [K23535]
- FFM53_034110: ABC transporter permease [K23535]
- FFM53_035590: ABC transporter permease [K23535]
- FFM53_035640: ABC transporter permease [K23535]
- FFM53_001750: ABC transporter permease [K23536]
- FFM53_012280: ABC transporter permease [K23536]
- FFM53_034105: ABC transporter permease [K23536]
- FFM53_035595: ABC transporter permease [K23536]
- FFM53_035645: ABC transporter permease [K23536]
- FFM53_001760: ABC transporter ATP-binding protein [K23537]
- FFM53_012290: ABC transporter ATP-binding protein [K23537]
- FFM53_034115: ABC transporter ATP-binding protein [K23537]
- FFM53_035585: ABC transporter ATP-binding protein [K23537]
- FFM53_035665: ABC transporter ATP-binding protein [K23537]
- FFM53_003645: carbohydrate ABC transporter substrate-binding protein [K17315]
- FFM53_015910: carbohydrate ABC transporter substrate-binding protein [K17315]
- FFM53_024030: carbohydrate ABC transporter substrate-binding protein [K17315]
- FFM53_030880: carbohydrate ABC transporter substrate-binding protein [K17315]
- FFM53_034795: carbohydrate ABC transporter substrate-binding protein [K17315]
- FFM53_003640: sugar ABC transporter permease [K17316]
- FFM53_015915: sugar ABC transporter permease [K17316]
- FFM53_024035: sugar ABC transporter permease [K17316]
- FFM53_030865: sugar ABC transporter permease [K17316]
- FFM53_034800: sugar ABC transporter permease [K17316]
- FFM53_003635: carbohydrate ABC transporter permease [K17317]
- FFM53_015920: carbohydrate ABC transporter permease [K17317]
- FFM53_024040: carbohydrate ABC transporter permease [K17317]
- FFM53_030870: carbohydrate ABC transporter permease [K17317]
- FFM53_034805: carbohydrate ABC transporter permease [K17317]
- FFM53_001375: sugar-binding protein [K10439]
- FFM53_008620: sugar ABC transporter substrate-binding protein [K10439]
- FFM53_010040: sugar ABC transporter substrate-binding protein [K10439]
- FFM53_010625: ABC transporter substrate-binding protein [K10439]
- FFM53_016315: substrate-binding domain-containing protein [K10439]
- FFM53_017815: substrate-binding domain-containing protein [K10439]
- FFM53_024415: sugar ABC transporter substrate-binding protein [K10439]
- FFM53_025240: ABC transporter substrate-binding protein [K10439]
- FFM53_026415: substrate-binding domain-containing protein [K10439]
- FFM53_033455: sugar ABC transporter substrate-binding protein [K10439]
- FFM53_034015: substrate-binding domain-containing protein [K10439]
- FFM53_035875: substrate-binding domain-containing protein [K10439]
- FFM53_036000: ABC transporter substrate-binding protein [K10439]
- FFM53_001365: ABC transporter permease [K10440]
- FFM53_008630: ABC transporter permease [K10440]
- FFM53_010030: ABC transporter permease [K10440]
- FFM53_010635: ABC transporter permease [K10440]
- FFM53_016310: ABC transporter permease [K10440]
- FFM53_017800: ABC transporter permease [K10440]
- FFM53_024420: ABC transporter permease [K10440]
- FFM53_025225: ABC transporter permease [K10440]
- FFM53_025230: ABC transporter permease [K10440]
- FFM53_026405: ABC transporter permease [K10440]
- FFM53_033465: ABC transporter permease [K10440]
- FFM53_033470: ABC transporter permease [K10440]
- FFM53_034025: ABC transporter permease [K10440]
- FFM53_035870: ABC transporter permease [K10440]
- FFM53_036010: ABC transporter permease [K10440]
- FFM53_036015: ABC transporter permease [K10440]
- FFM53_001370: sugar ABC transporter ATP-binding protein [K10441; EC 7.5.2.7]
- FFM53_008625: sugar ABC transporter ATP-binding protein [K10441; EC 7.5.2.7]
- FFM53_010035: sugar ABC transporter ATP-binding protein [K10441; EC 7.5.2.7]
- FFM53_010630: sugar ABC transporter ATP-binding protein [K10441; EC 7.5.2.7]
- FFM53_016305: sugar ABC transporter ATP-binding protein [K10441; EC 7.5.2.7]
- FFM53_024410: sugar ABC transporter ATP-binding protein [K10441; EC 7.5.2.7]
- FFM53_025235: sugar ABC transporter ATP-binding protein [K10441; EC 7.5.2.7]
- FFM53_026410: sugar ABC transporter ATP-binding protein [K10441; EC 7.5.2.7]
- FFM53_033460: sugar ABC transporter ATP-binding protein [K10441; EC 7.5.2.7]
- FFM53_034020: sugar ABC transporter ATP-binding protein [K10441; EC 7.5.2.7]
- FFM53_035865: sugar ABC transporter ATP-binding protein [K10441; EC 7.5.2.7]
- FFM53_036005: sugar ABC transporter ATP-binding protein [K10441; EC 7.5.2.7]
- FFM53_016015: arabinose ABC transporter substrate-binding protein [K10537]
- araH (FFM53_016025): L-arabinose ABC transporter permease AraH [K10538]
- araG (FFM53_016020): L-arabinose ABC transporter ATP-binding protein AraG [K10539; EC 7.5.2.12]
- FFM53_001740: ABC transporter substrate-binding protein [K23508]
- yjfF (FFM53_001725): sugar ABC transporter permease YjfF [K23509]
- FFM53_001730: ABC transporter permease [K23509]
- FFM53_001735: sugar ABC transporter ATP-binding protein [K10820; EC 7.5.2.9]
- xylF (FFM53_018965): D-xylose ABC transporter substrate-binding protein [K10543]
- FFM53_034905: sugar ABC transporter substrate-binding protein [K10543]
- FFM53_018960: sugar ABC transporter permease [K10544]
- FFM53_034895: sugar ABC transporter permease [K10544]
- FFM53_018955: sugar ABC transporter ATP-binding protein [K10545; EC 7.5.2.10]
- FFM53_034900: sugar ABC transporter ATP-binding protein [K10545; EC 7.5.2.10]
- FFM53_010770: sugar ABC transporter substrate-binding protein [K10552]
- FFM53_010765: ABC transporter permease [K10553]
- FFM53_010760: sugar ABC transporter ATP-binding protein [K10554]
- rhaS (FFM53_029930): rhamnose ABC transporter substrate-binding protein [K10559]
- FFM53_029920: ABC transporter permease [K10560]
- FFM53_029915: ABC transporter permease [K10561]
- FFM53_029925: sugar ABC transporter ATP-binding protein [K10562; EC 7.5.2.-]
- FFM53_024635: D-ribose ABC transporter substrate-binding protein [K17202]
- FFM53_025750: D-ribose ABC transporter substrate-binding protein [K17202]
- FFM53_024650: ABC transporter permease [K17203]
- FFM53_025745: ABC transporter permease [K17203]
- FFM53_024645: sugar ABC transporter ATP-binding protein [K17204]
- FFM53_025740: sugar ABC transporter ATP-binding protein [K17204]
- FFM53_004185: substrate-binding domain-containing protein [K17205]
- FFM53_004190: ABC transporter permease [K17206]
- FFM53_004195: sugar ABC transporter ATP-binding protein [K17207]
- FFM53_013725: sugar ABC transporter substrate-binding protein [K17213]
- FFM53_032410: sugar ABC transporter substrate-binding protein [K17213]
- FFM53_013735: ABC transporter permease [K17214]
- FFM53_013730: sugar ABC transporter ATP-binding protein [K17215]
- FFM53_033830: extracellular solute-binding protein [K17237]
- FFM53_033835: sugar ABC transporter permease [K17238]
- FFM53_033840: carbohydrate ABC transporter permease [K17239]
- FFM53_033845: ABC transporter ATP-binding protein [K17240]
- FFM53_033480: carbohydrate ABC transporter substrate-binding protein [K17321]
- FFM53_033495: sugar ABC transporter permease [K17322]
- FFM53_033490: carbohydrate ABC transporter permease [K17323]
- FFM53_033505: ABC transporter ATP-binding protein [K17324]
- FFM53_033500: ABC transporter ATP-binding protein [K17325]
- FFM53_017970: extracellular solute-binding protein [K05813]
- FFM53_022250: extracellular solute-binding protein [K05813]
- ugpB (FFM53_026165): sn-glycerol-3-phosphate ABC transporter substrate-binding protein UgpB [K05813]
- FFM53_017975: sugar ABC transporter permease [K05814]
- FFM53_022255: sugar ABC transporter permease [K05814]
- ugpA (FFM53_026160): sn-glycerol-3-phosphate ABC transporter permease UgpA [K05814]
- FFM53_017980: ABC transporter permease subunit [K05815]
- FFM53_022260: ABC transporter permease subunit [K05815]
- ugpE (FFM53_026155): sn-glycerol-3-phosphate ABC transporter permease UgpE [K05815]
- FFM53_017985: sn-glycerol-3-phosphate import ATP-binding protein UgpC [K05816; EC 7.6.2.10]
- ugpC (FFM53_022265): sn-glycerol-3-phosphate ABC transporter ATP-binding protein UgpC [K05816; EC 7.6.2.10]
- FFM53_026150: sn-glycerol-3-phosphate import ATP-binding protein UgpC [K05816; EC 7.6.2.10]
- pstS (FFM53_001640): phosphate ABC transporter substrate-binding protein PstS [K02040]
- pstS (FFM53_004545): phosphate ABC transporter substrate-binding protein PstS [K02040]
- FFM53_010495: substrate-binding domain-containing protein [K02040]
- pstC (FFM53_004540): phosphate ABC transporter permease subunit PstC [K02037]
- pstC (FFM53_010490): phosphate ABC transporter permease subunit PstC [K02037]
- pstA (FFM53_004535): phosphate ABC transporter permease PstA [K02038]
- pstA (FFM53_010485): phosphate ABC transporter permease PstA [K02038]
- pstB (FFM53_004530): phosphate ABC transporter ATP-binding protein PstB [K02036; EC 7.3.2.1]
- FFM53_010480: phosphate ABC transporter ATP-binding protein [K02036; EC 7.3.2.1]
- phnD (FFM53_012445): phosphonate ABC transporter substrate-binding protein [K02044]
- phnE (FFM53_012450): phosphonate ABC transporter, permease protein PhnE [K02042]
- phnE (FFM53_012455): phosphonate ABC transporter, permease protein PhnE [K02042]
- phnC (FFM53_012440): phosphonate ABC transporter ATP-binding protein [K02041; EC 7.3.2.2]
- FFM53_014590: amino acid ABC transporter ATP-binding protein [K10004; EC 7.4.2.1]
- FFM53_031450: transporter substrate-binding domain-containing protein [K10018]
- FFM53_031460: ABC transporter permease subunit [K10019]
- FFM53_031455: ABC transporter permease subunit [K10020]
- FFM53_031465: ATP-binding cassette domain-containing protein [K10021; EC 7.4.2.1]
- FFM53_002505: amino acid ABC transporter substrate-binding protein [K09969]
- FFM53_002510: amino acid ABC transporter permease [K09970]
- FFM53_002515: amino acid ABC transporter permease [K09971]
- FFM53_002520: amino acid ABC transporter ATP-binding protein [K09972; EC 7.4.2.1]
- FFM53_013820: amino acid ABC transporter substrate-binding protein [K02424]
- FFM53_013815: amino acid ABC transporter permease [K10009]
- FFM53_013810: amino acid ABC transporter ATP-binding protein [K10010; EC 7.4.2.1]
- FFM53_000580: ABC transporter substrate-binding protein [K01999]
- FFM53_017465: ABC transporter substrate-binding protein [K01999]
- FFM53_018290: branched-chain amino acid ABC transporter substrate-binding protein [K01999]
- FFM53_019360: branched-chain amino acid ABC transporter substrate-binding protein [K01999]
- FFM53_024555: ABC transporter substrate-binding protein [K01999]
- FFM53_027135: ABC transporter substrate-binding protein [K01999]
- FFM53_027695: ABC transporter substrate-binding protein [K01999]
- FFM53_028375: transporter substrate-binding domain-containing protein [K01999]
- FFM53_029865: ABC transporter substrate-binding protein [K01999]
- FFM53_032670: ABC transporter substrate-binding protein [K01999]
- FFM53_034575: amino acid ABC transporter substrate-binding protein [K01999]
- FFM53_005085: branched-chain amino acid ABC transporter permease [K01997]
- FFM53_017460: branched-chain amino acid ABC transporter permease [K01997]
- FFM53_018265: branched-chain amino acid ABC transporter permease [K01997]
- FFM53_024550: branched-chain amino acid ABC transporter permease [K01997]
- FFM53_027140: branched-chain amino acid ABC transporter permease LivH [K01997]
- FFM53_027710: branched-chain amino acid ABC transporter permease [K01997]
- FFM53_029880: branched-chain amino acid ABC transporter permease [K01997]
- FFM53_032675: branched-chain amino acid ABC transporter permease [K01997]
- FFM53_034605: branched-chain amino acid ABC transporter permease [K01997]
- FFM53_017455: branched-chain amino acid ABC transporter permease [K01998]
- livM (FFM53_018270): high-affinity branched-chain amino acid ABC transporter permease LivM [K01998]
- FFM53_024545: branched-chain amino acid ABC transporter permease [K01998]
- livM (FFM53_027145): high-affinity branched-chain amino acid ABC transporter permease LivM [K01998]
- FFM53_029885: branched-chain amino acid ABC transporter permease [K01998]
- FFM53_032680: branched-chain amino acid ABC transporter permease [K01998]
- FFM53_017450: ABC transporter ATP-binding protein [K01995]
- FFM53_018275: ABC transporter ATP-binding protein [K01995]
- FFM53_024540: ABC transporter ATP-binding protein [K01995]
- FFM53_027150: ABC transporter ATP-binding protein [K01995]
- FFM53_027700: ABC transporter ATP-binding protein [K01995]
- FFM53_029870: ABC transporter ATP-binding protein [K01995]
- FFM53_032685: ABC transporter ATP-binding protein [K01995]
- FFM53_017445: ABC transporter ATP-binding protein [K01996]
- FFM53_018280: ABC transporter ATP-binding protein [K01996]
- FFM53_024535: ABC transporter ATP-binding protein [K01996]
- FFM53_027155: ABC transporter ATP-binding protein [K01996]
- FFM53_027705: ABC transporter ATP-binding protein [K01996]
- FFM53_029875: ABC transporter ATP-binding protein [K01996]
- FFM53_032690: ATP-binding cassette domain-containing protein [K01996]
- FFM53_034595: ABC transporter ATP-binding protein [K01996]
- FFM53_033665: MetQ/NlpA family lipoprotein [K02073]
- FFM53_033675: ABC transporter permease [K02072]
- FFM53_033670: methionine ABC transporter ATP-binding protein [K02071]
- urtA (FFM53_018310): urea ABC transporter substrate-binding protein [K11959]
- FFM53_028385: transporter substrate-binding domain-containing protein [K11959]
- urtB (FFM53_018315): urea ABC transporter permease subunit UrtB [K11960]
- urtB (FFM53_028390): urea ABC transporter permease subunit UrtB [K11960]
- urtC (FFM53_018320): urea ABC transporter permease subunit UrtC [K11961]
- urtC (FFM53_028395): urea ABC transporter permease subunit UrtC [K11961]
- urtD (FFM53_018325): urea ABC transporter ATP-binding protein UrtD [K11962]
- urtD (FFM53_028400): urea ABC transporter ATP-binding protein UrtD [K11962]
- urtE (FFM53_018335): urea ABC transporter ATP-binding subunit UrtE [K11963]
- urtE (FFM53_028405): urea ABC transporter ATP-binding subunit UrtE [K11963]
- FFM53_019335: peptide ABC transporter substrate-binding protein [K15580]
- FFM53_019330: ABC transporter permease subunit [K15581]
- FFM53_019325: ABC transporter permease subunit [K15582]
- FFM53_019320: ABC transporter ATP-binding protein [K15583]
- FFM53_019315: ATP-binding cassette domain-containing protein [K10823]
- FFM53_009190: ABC transporter substrate-binding protein [K12368]
- FFM53_009185: ABC transporter permease subunit [K12369]
- FFM53_009180: ABC transporter permease subunit [K12370]
- FFM53_009175: ABC transporter ATP-binding protein [K12371]
- FFM53_009170: ABC transporter ATP-binding protein [K12372]
- FFM53_012360: ABC transporter substrate-binding protein [K13893]

Compounds on the reference map, across all species:
Orthophosphate; L-Glutamate; D-Glucose; Heme; Manganese; Glycine; Zinc cation; L-Alanine; L-Lysine; L-Aspartate; Glutathione; Sulfate; L-Arginine; L-Glutamine; L-Serine; Copper; L-Ornithine; L-Phenylalanine; Urea; Nitrite; Sucrose; sn-Glycerol 3-phosphate; D-Fructose; Oligopeptide; Dipeptide; Choline; Glycerol; Biotin; D-Ribose; L-Leucine; Putrescine; L-Histidine; myo-Inositol; N-Acetyl-D-glucosamine; L-Proline; L-Amino acid; D-Mannose; Cobalt ion; D-Xylose; L-Valine; Cellobiose; L-Threonine; Maltose; Adenosine; Lactose; Nitrate; Taurine; Riboflavin; L-Arabinose; HCO3-; Nickel; Inosine; Uridine; Spermidine; Thiosulfate; Deoxyguanosine; D-Galacturonate; Lipopolysaccharide; Thiamine; Xylitol; Guanosine; Mannitol; L-Isoleucine; 5-Aminolevulinate; Pectate; Cytidine; Carnitine; L-Cystine; Raffinose; Erythritol; Deoxyuridine; Deoxyadenosine; Betaine; D-Sorbitol; D-Methionine; Phospholipid; Deoxycytidine; Choline sulfate; Cyclomaltodextrin; alpha,alpha-Trehalose; Orthophosphoric monoester; Hydroxyproline; Inositol 1-phosphate; 4-Trimethylammoniobutanoate; 4-Amino-5-hydroxymethyl-2-methylpyrimidine; Sodium cation; Cyanate; D-Allose; Phthalate; Xylobiose; Bacitracin; Chitobiose; Nopaline; D-Rhamnose; Xanthosine; Lipoprotein; Maltotriose; Maltodextrin; Oleandomycin; Isomaltotriose; Digalacturonate; 2-Aminoethylphosphonate; Galactose oligosaccharide; Methyl beta-D-galactoside; (E)-4-(Trimethylammonio)but-2-enoate; Octopine; Ciprofloxacin; Melibiose; Deoxyinosine; Vitamin B12; Fe(III)hydroxamate; Fe(III)dicitrate; Fe-enterobactin; Molybdate; Norfloxacin; Capsular polysaccharide; Lipo-oligosaccharide; Teichoic acid; Hemine; Sparfloxacin; Moxifloxacin; Polymyxin B; Colistin sulfate; Fe2+; Fe3+; Alkanesulfonate; Coelichelin; AI-2; Mannopine; Nickel(2+); N-Formyl-4-amino-5-aminomethyl-2-methylpyrimidine; alpha-1,5-L-Arabinobiose; alpha-1,5-L-Arabinotriose; alpha-1,5-L-Arabinotetraose; Aldotetraouronic acid; Tungstate; D-Galactofuranose; S-Methyl-L-cysteine; Maltotetraose

The pathway described above: ABC transporters - Rhizobium indicum
KEGG pathway rii02010
Class: Environmental Information Processing > Membrane transport

The ATP-binding cassette (ABC) transporters form one of the largest known protein families, and are widespread in bacteria, archaea, and eukaryotes. They couple ATP hydrolysis to active transport of a wide variety of substrates such as ions, sugars, lipids, sterols, peptides, proteins, and drugs. The structure of a prokaryotic ABC transporter usually consists of three components; typically two integral membrane proteins each having six transmembrane segments, two peripheral proteins that bind and hydrolyze ATP, and a periplasmic (or lipoprotein) substrate-binding protein. Many of the genes for the three components form operons as in fact observed in many bacterial and archaeal genomes. On the other hand, in a typical eukaryotic ABC transporter, the membrane spanning protein and the ATP-binding protein are fused, forming a multi-domain protein with the membrane-spanning domain (MSD) and the nucleotide-binding domain (NBD).
